MapMan bin: 29 > 5 > 2 > 2
Species: Solanum tuberosum
Database: MapMan bin assignment (Mercator4 v7, UniTato)
Identifier: 29.5.2.2
Parent bin: Plant organogenesis > flower formation > autonomous floral-promotion pathway

Genes assigned to this bin (1):
- Soltu.DM.08G015520
